DTTP biosynthesis in Vibrio hepatarius

Class: Pyrimidine metabolism. Proteins placed by automatic annotation (unreviewed entries).

Member: thymidylate synthase (EC 2.1.1.45). Genes: thyA (AKJ31_16715, A0A0M0HXC2)
  dUMP + (6R)-5,10-methylene-5,6,7,8-tetrahydrofolate = 7,8-dihydrofolate + dTMP [RHEA:12104]
